Organism: Candidatus Comchoanobacter bicostacola Comchoano-1, genome GCF_024172705.1 (Gammaproteobacteria); 1 of 6 orthologous groups of one pathway present.

- RnfB, Na+-translocating ferredoxin:NAD+ oxidoreductase RNF, RnfB subunit (COG2878; EC 7.2.1.2): MMH89_RS00620 (WP_258568453.1, 107 aa)
Not found in this genome: RnfA (COG4657), RnfC (COG4656), RnfD (COG4658), RnfE (COG4660), RnfG (COG4659)

Pathway or system: Na+-translocating Fd:NADH oxidoreductase.
